Aminobenzoate degradation - Hypericibacter adhaerens
KEGG pathway hadh00627
Organism: Hypericibacter adhaerens (Prokaryotes > Bacteria > Alphaproteobacteria > Hypericibacter)
Genes are placed on KEGG's reference pathway by orthology. The organism may not use every step.
Class: Metabolism > Xenobiotics biodegradation and metabolism

Reactions:
Benzoyl phosphate => Benzoate. Benzoyl phosphate + H2O <=> Benzoate + Orthophosphate (R01421, EC 3.6.1.7). Catalysed by acylphosphatase: acyP (FRZ61_18480).
Phenol => 4-Hydroxybenzoate. 4-Hydroxybenzoate <=> Phenol + CO2 (R01238, EC 4.1.1.61). Catalysed by flavin prenyltransferase: ubiX (FRZ61_39830).
Crotonoyl-CoA => (S)-3-Hydroxybutanoyl-CoA. (S)-3-Hydroxybutanoyl-CoA <=> Crotonoyl-CoA + H2O (R03026, EC 4.2.1.17). Catalysed by enoyl-CoA hydratase: FRZ61_52780.
Benzonitrile => Benzamide. Benzonitrile + H2O <=> Benzamide (R05596, EC 4.2.1.84). Catalysed by nitrile hydratase subunit alpha: nthA (FRZ61_40690), nthA (FRZ61_49190); nitrile hydratase subunit beta: FRZ61_40680, FRZ61_49180.
Benzamide => Benzoate. Benzamide + H2O <=> Benzoate + Ammonia (R05590, EC 3.5.1.4). Catalysed by amidase: FRZ61_00720, FRZ61_12900, FRZ61_37900, FRZ61_44960.
